One subsystem of EMBL GEMs Hyphomonas neptunium ATCC 15444, a genome-scale metabolic model of Hyphomonas neptunium ATCC 15444: 13 reactions and 16 genes.
The model file names no subsystems; reactions are grouped by the subsystem or pathway that their identifiers have in BiGG, VMH, KEGG or MetaCyc, so a group may be only a fragment of its pathway.

- L-Aspartate + ATP ⇌ 4-Phospho-L-aspartate + ADP in the cytosol. Aspartate kinase (EC 2.7.2.4), encoded by WP_011645647.1 or WP_011646651.1.
- L-Aspartate 4-semialdehyde + Nicotinamide adenine dinucleotide phosphate + Phosphate ⇌ 4-Phospho-L-aspartate + H+ + Nicotinamide adenine dinucleotide phosphate - reduced in the cytosol. Aspartate-semialdehyde dehydrogenase (EC 1.2.1.11), encoded by WP_011645095.1.
- L-Allo-threonine + Nicotinamide adenine dinucleotide phosphate ⇌ L-2-Amino-3-oxobutanoate + H+ + Nicotinamide adenine dinucleotide phosphate - reduced in the cytosol. L-allo-threonine dehydrogenase (EC 1.1.1.381), encoded by WP_011645052.1 or WP_035592049.1.
- L-Homoserine + Nicotinamide adenine dinucleotide phosphate ⇌ L-Aspartate 4-semialdehyde + H+ + Nicotinamide adenine dinucleotide phosphate - reduced in the cytosol. Homoserine dehydrogenase (NADPH) (EC 1.1.1.3), encoded by WP_011647303.1.
- L-Aspartate 4-semialdehyde + Pyruvate → 2,3-Dihydrodipicolinate + H+ + 2 H2O in the cytosol. Dihydrodipicolinate synthase, encoded by WP_011647776.1.
- 2,3-Dihydrodipicolinate + H+ + Nicotinamide adenine dinucleotide phosphate - reduced → Nicotinamide adenine dinucleotide phosphate + 2,3,4,5-Tetrahydrodipicolinate in the cytosol. Dihydrodipicolinate reductase (NADPH) (EC 1.3.1.26), encoded by WP_011645467.1.
- H2O + Succinyl-CoA + 2,3,4,5-Tetrahydrodipicolinate → Coenzyme A + N-Succinyl-2-L-amino-6-oxoheptanedioate in the cytosol. Tetrahydrodipicolinate succinylase (EC 2.3.1.117), encoded by WP_011645451.1.
- 2-Oxoglutarate + N-Succinyl-LL-2,6-diaminoheptanedioate ⇌ L-Glutamate + N-Succinyl-2-L-amino-6-oxoheptanedioate in the cytosol. Succinyldiaminopimelate transaminase (EC 2.6.1.17), encoded by WP_011645609.1.
- ATP + L-Homoserine → ADP + H+ + O-Phospho-L-homoserine in the cytosol. Homoserine kinase (EC 2.7.1.39), encoded by WP_011645974.1.
- H2O + O-Phospho-L-homoserine → Phosphate + L-Threonine in the cytosol. Threonine synthase (EC 4.2.3.1), encoded by WP_011646067.1.
- H2O + N-Succinyl-LL-2,6-diaminoheptanedioate → LL-2,6-Diaminoheptanedioate + Succinate in the cytosol. Succinyl-diaminopimelate desuccinylase (EC 3.5.1.18), encoded by WP_011645890.1 or WP_035592433.1.
- LL-2,6-Diaminoheptanedioate ⇌ Meso-2,6-Diaminoheptanedioate in the cytosol. Diaminopimelate epimerase (EC 5.1.1.7), encoded by WP_011648494.1.
- Meso-2,6-Diaminoheptanedioate + H+ → CO2 + L-Lysine in the cytosol. Diaminopimelate decarboxylase (EC 4.1.1.20), encoded by WP_011648429.1.

Genes: WP_011645095.1, WP_011645647.1, WP_011646651.1, WP_011645052.1, WP_035592049.1, WP_011648429.1, WP_011648494.1, WP_011645467.1, WP_011647776.1, WP_011647303.1, WP_011645974.1, WP_011645890.1, WP_035592433.1, WP_011645609.1, WP_011645451.1, WP_011646067.1

Subsystem: Threonine and Lysine Metabolism